Photosystem I in Sideroxyarcus emersonii MIZ01

Genome GCF_021654335.1 (Betaproteobacteria); 1 of 17 orthologous groups present.

- Ycf37, Photosystem I assembly protein Ycf37, contains TPR repeats (COG5714): L6418_RS02995 (WP_237248000.1, 348 aa)
Not found in this genome: PsaA (COG5701), PsaB (COG5702), PsaC (COG5703), PsaD (COG5704), PsaE (COG5705), PsaF (COG5706), PsaI (COG5707), PsaJ (COG5708), PsaK (COG5709), PsaL (COG5710), PsaM (COG5711), Ycf4 (COG5712), Ycf3 (COG5713), Ycf33 (COG5715), LHCA5 (COG5743), PsaX (COG5745)
